Clusters of the STRING functional association network
Organism: Cupriavidus basilensis
Each line gives the genes, then the name.

AJG20396.1, AJG20397.1, AJG20398.1, AJG23263.1, AJG23264.1, AJG23266.1 -> FecR, N-terminal, and Secretin/TonB, short N-terminal domain
AJG22200.1, AJG22201.1, AJG22202.1, AJG22203.1, AJG22204.1 -> Phenylacetic acid catabolic protein, and MIP18 family-like
AJG22869.1, AJG22870.1, AJG22871.1, AJG22872.1, AJG23740.1, AJG23741.1, AJG23742.1 -> Mixed, incl. Protein of unknown function DUF3649, and Protein of unknown function DUF3325
AJG20403.1, AJG20404.1, AJG20405.1, AJG20406.1, AJG20407.1, AJG20409.1 -> Mixed, incl. TonB C terminal, and Concanavalin A-like lectin/glucanases superfamily
AJG18432.1, AJG20982.1, AJG20983.1, AJG24770.1, AJG24771.1 -> Vitamin C, and TonB-dependent siderophore receptor
AJG17770.1, AJG24986.1, AJG24987.1, AJG24988.1, AJG24989.1 -> Mixed, incl. ApbE family, and Starch binding
AJG17584.1, icmF, AJG18125.1, AJG18126.1, AJG18309.1, AJG18311.1, AJG18312.1, AJG18329.1, AJG19723.1, AJG19911.1, AJG20204.1, AJG20205.1, AJG20206.1, AJG20207.1, cpoB, pal, tolB, AJG20518.1, AJG20519.1, tolQ, AJG20521.1, AJG20647.1, AJG20654.1, AJG20655.1, AJG20656.1, AJG20958.1, AJG21539.1, AJG21541.1, AJG21542.1, AJG21543.1, AJG21554.1, AJG23999.1, AJG24000.1, AJG25022.1, AJG25023.1, AJG25024.1 -> Mixed, incl. MotA/TolQ/ExbB proton channel, and Vitamin transport
AJG18125.1, AJG18126.1, AJG18329.1, AJG19723.1, AJG19911.1, AJG20204.1, AJG20205.1, AJG20206.1, cpoB, pal, tolB, AJG20518.1, AJG20519.1, tolQ, AJG20521.1, AJG20958.1, AJG21539.1, AJG21541.1, AJG21542.1, AJG21543.1, AJG23999.1, AJG24000.1 -> Mixed, incl. MotA/TolQ/ExbB proton channel, and Energy transducer activity
AJG18125.1, AJG18126.1, AJG18329.1, AJG19723.1, AJG19911.1, AJG20204.1, AJG20205.1, AJG20206.1, cpoB, pal, tolB, AJG20518.1, AJG20519.1, tolQ, AJG20521.1, AJG20958.1 -> Mixed, incl. Energy transducer activity, and Biopolymer transport protein ExbD/TolR
AJG18329.1, cpoB, pal, tolB, AJG20518.1, AJG20519.1, tolQ, AJG20521.1 -> Mixed, incl. Outer membrane protein, bacterial, and Tol-Pal system, TolA
AJG18125.1, AJG18126.1, AJG20204.1, AJG20205.1, AJG20206.1, AJG20958.1 -> Energy transducer activity, and Biopolymer transport protein ExbD/TolR
AJG21539.1, AJG21541.1, AJG21542.1, AJG21543.1, AJG23999.1, AJG24000.1 -> Protein of unknown function DUF2149, and MotA/TolQ/ExbB proton channel
AJG17584.1, icmF, AJG18309.1, AJG18311.1, AJG18312.1, AJG20647.1, AJG20654.1, AJG20655.1, AJG20656.1, AJG21554.1, AJG25022.1, AJG25023.1, AJG25024.1 -> Mixed, incl. Vitamin transport, and Transport-associated OB, type 2
AJG18309.1, AJG18311.1, AJG18312.1, AJG25022.1, AJG25023.1, AJG25024.1 -> Ferric binding protein, and Transport-associated OB, type 2
AJG17584.1, icmF, AJG20647.1, AJG20654.1, AJG20655.1, AJG20656.1 -> Cobalamin binding, and Vitamin transmembrane transport
AJG17850.1, AJG22286.1, AJG22586.1, AJG22588.1, AJG24345.1 -> Mixed, incl. Solute:sodium symporter activity, and DipZ, thioredoxin-like C-terminal domain
AJG17653.1, AJG17718.1, AJG22276.1, AJG22277.1, AJG22282.1, AJG22647.1 -> Mixed, incl. Transmembrane secretion effector, and Secondary metabolite biosynthetic process
AJG18116.1, AJG18882.1, AJG21677.1, AJG21678.1, AJG21679.1, AJG21680.1 -> Mixed, incl. Nucleoside recognition, and Transcriptional repressor, C-terminal
AJG20399.1, AJG20400.1, AJG20401.1, AJG20410.1, AJG20411.1, AJG20412.1, AJG22841.1, AJG23544.1, AJG23545.1, AJG23546.1 -> Mixed, incl. Fibronectin type III-like domain, and Lactose permease-like
AJG20401.1, AJG22841.1, AJG23544.1, AJG23545.1, AJG23546.1 -> Fibronectin type III-like domain, and Lactose permease-like
AJG18129.1, AJG18130.1, AJG18131.1, AJG18132.1, AJG18134.1, AJG18135.1, AJG18136.1, AJG18137.1, AJG18138.1, AJG18139.1, AJG18140.1, AJG18141.1, AJG18142.1, AJG18146.1, AJG18147.1, AJG18148.1, AJG18149.1, AJG18150.1, AJG19596.1, AJG19598.1, AJG19957.1, AJG19971.1, AJG20688.1, AJG20689.1, AJG20693.1, AJG21489.1, AJG21490.1, AJG21491.1, AJG21847.1, AJG21848.1, AJG21849.1, AJG21850.1, AJG21851.1, AJG21852.1, AJG21853.1, AJG21854.1, AJG21855.1, AJG21861.1, AJG21862.1, AJG21863.1, AJG21864.1, AJG21865.1, AJG22210.1, AJG22211.1, AJG22767.1, AJG23289.1, AJG24139.1, AJG24145.1, AJG24463.1, AJG24464.1, AJG24466.1, AJG24467.1, AJG24572.1, AJG24573.1, AJG24574.1 -> Mixed, incl. Protein transmembrane transport, and Bacterial secretion system
AJG18129.1, AJG18130.1, AJG18131.1, AJG18132.1, AJG18134.1, AJG18135.1, AJG18136.1, AJG18137.1, AJG18138.1, AJG18139.1, AJG18140.1, AJG18141.1, AJG18142.1, AJG18146.1, AJG18147.1, AJG18148.1, AJG18149.1, AJG18150.1, AJG19957.1, AJG19971.1, AJG20688.1, AJG20689.1, AJG20693.1, AJG21847.1, AJG21848.1, AJG21849.1, AJG21850.1, AJG21851.1, AJG21852.1, AJG21853.1, AJG21854.1, AJG21855.1, AJG21861.1, AJG21862.1, AJG21863.1, AJG21864.1, AJG21865.1, AJG22210.1, AJG22211.1, AJG22767.1, AJG23289.1, AJG24139.1, AJG24145.1, AJG24463.1, AJG24464.1, AJG24466.1, AJG24467.1 -> Protein transmembrane transport, and Bacterial secretion system
AJG18129.1, AJG18130.1, AJG18131.1, AJG18132.1, AJG18134.1, AJG18135.1, AJG18136.1, AJG18137.1, AJG18140.1, AJG18141.1, AJG18142.1, AJG18146.1, AJG18147.1, AJG18148.1, AJG18149.1, AJG18150.1, AJG19957.1, AJG19971.1, AJG20688.1, AJG20689.1, AJG20693.1, AJG21847.1, AJG21848.1, AJG21849.1, AJG21850.1, AJG21851.1, AJG21852.1, AJG21853.1, AJG21854.1, AJG21855.1, AJG21861.1, AJG21862.1, AJG21863.1, AJG21864.1, AJG21865.1, AJG22767.1, AJG24139.1, AJG24145.1, AJG24463.1, AJG24464.1, AJG24466.1, AJG24467.1 -> Protein transmembrane transport, and Bacterial secretion system
AJG18129.1, AJG18130.1, AJG18131.1, AJG18132.1, AJG18134.1, AJG18135.1, AJG18136.1, AJG18137.1, AJG18140.1, AJG18146.1, AJG18147.1, AJG18148.1, AJG18149.1, AJG20688.1, AJG20689.1, AJG20693.1, AJG21847.1, AJG21848.1, AJG21849.1, AJG21850.1, AJG21851.1, AJG21852.1, AJG21853.1, AJG21854.1, AJG21855.1, AJG21861.1, AJG21862.1, AJG21863.1, AJG21864.1, AJG21865.1, AJG22767.1, AJG24139.1, AJG24145.1, AJG24463.1, AJG24464.1, AJG24466.1, AJG24467.1 -> Protein transmembrane transport, and Bacterial secretion system
AJG18129.1, AJG18130.1, AJG18131.1, AJG18132.1, AJG18134.1, AJG18135.1, AJG18136.1, AJG18137.1, AJG18140.1, AJG18146.1, AJG18147.1, AJG18148.1, AJG18149.1, AJG20689.1, AJG20693.1, AJG21847.1, AJG21848.1, AJG21849.1, AJG21851.1, AJG21852.1, AJG21853.1, AJG21854.1, AJG21855.1, AJG21861.1, AJG21862.1, AJG21863.1, AJG21864.1, AJG21865.1, AJG24139.1, AJG24145.1, AJG24463.1, AJG24464.1 -> Protein transmembrane transport, and Bacterial secretion system
AJG18149.1, AJG21847.1, AJG21848.1, AJG21849.1, AJG21851.1, AJG21852.1, AJG21853.1, AJG21854.1, AJG21855.1, AJG21861.1, AJG21862.1, AJG21863.1, AJG21864.1, AJG21865.1, AJG24139.1, AJG24145.1, AJG24463.1, AJG24464.1 -> IcmF-related, and Protein transmembrane transport
AJG21847.1, AJG21848.1, AJG21849.1, AJG21851.1, AJG21852.1, AJG21853.1, AJG21854.1, AJG21855.1, AJG21862.1, AJG21863.1, AJG21864.1, AJG21865.1, AJG24145.1 -> Protein transmembrane transport
AJG21849.1, AJG21851.1, AJG21852.1, AJG21853.1, AJG21854.1 -> Mixed, incl. TssC1, N-terminal, and Hcp1-like superfamily
AJG21862.1, AJG21863.1, AJG21864.1, AJG21865.1, AJG24145.1 -> Mixed, incl. ImpA, N-terminal, and Type VI secretion, TssG
AJG24874.1, AJG24875.1, AJG24876.1, AJG24877.1, AJG24878.1 -> Mixed, incl. Steroid dehydrogenase activity, and CoA-transferase family III domain 3 superfamily
AJG18129.1, AJG18130.1, AJG18131.1, AJG18132.1, AJG18134.1, AJG18135.1, AJG18136.1, AJG18137.1, AJG18146.1, AJG18147.1, AJG18148.1, AJG20689.1, AJG20693.1 -> Type VI secretion system peptidoglycan-associated domain, and Protein transmembrane transport
AJG18129.1, AJG18130.1, AJG18131.1, AJG18132.1, AJG20693.1 -> Mixed, incl. ImpA, N-terminal, and Type VI secretion, TssG
AJG19596.1, AJG19598.1, AJG21489.1, AJG21490.1, AJG21491.1 -> MFS transporter superfamily, and Bacterial regulatory helix-turn-helix protein, lysR family
AJG18749.1, AJG21856.1, AJG21858.1, AJG21859.1, AJG21860.1, AJG24140.1, AJG24141.1, AJG24142.1, AJG24143.1, AJG24144.1, AJG24146.1 -> Tle cognate immunity protein 4, N-terminal domain, and Host cell
AJG24140.1, AJG24141.1, AJG24142.1, AJG24143.1, AJG24144.1 -> Tle cognate immunity protein 4, N-terminal domain, and Host cell
AJG18749.1, AJG21856.1, AJG21858.1, AJG21859.1, AJG21860.1 -> Tle cognate immunity protein 4, N-terminal domain, and Lipase activity
AJG17644.1, AJG17645.1, AJG17646.1, AJG17647.1, AJG18069.1, AJG20382.1, AJG20383.1, AJG20384.1, AJG20385.1, speE, AJG21115.1, AJG21322.1, AJG21323.1, AJG21324.1, AJG21325.1, AJG21326.1, AJG21328.1, AJG21329.1, AJG21330.1, AJG21331.1, AJG21395.1, speH, AJG21397.1, AJG21398.1, AJG21399.1, AJG21400.1, speE-2, AJG21402.1, AJG21403.1, AJG22116.1, AJG22117.1, AJG22842.1, AJG23711.1, AJG23712.1, AJG23713.1, AJG23714.1, AJG23715.1, AJG23716.1, AJG23717.1, AJG23718.1, AJG23719.1, AJG23720.1, AJG24236.1, AJG25007.1, AJG25008.1 -> Mostly uncharacterized, incl. Polyamine metabolic process, and Protease binding
AJG17644.1, AJG17645.1, AJG17646.1, AJG17647.1, AJG18069.1, AJG20382.1, AJG20383.1, AJG20384.1, AJG20385.1, speE, AJG21115.1, AJG21395.1, speH, AJG21397.1, AJG21398.1, AJG21399.1, AJG21400.1, speE-2, AJG21402.1, AJG21403.1, AJG22116.1, AJG22117.1, AJG22842.1, AJG23711.1, AJG23712.1, AJG23713.1, AJG23714.1, AJG23715.1, AJG23716.1, AJG23717.1, AJG23718.1, AJG23719.1, AJG23720.1, AJG24236.1, AJG25007.1, AJG25008.1 -> Mostly uncharacterized, incl. Spermidine metabolic process, and Protease binding
AJG17644.1, AJG17645.1, AJG17646.1, AJG17647.1, AJG18069.1, AJG20382.1, AJG20383.1, AJG20384.1, AJG20385.1, AJG22116.1, AJG22117.1, AJG22842.1, AJG23711.1, AJG23712.1, AJG23713.1, AJG23714.1, AJG23715.1, AJG23716.1, AJG23717.1, AJG23718.1, AJG23719.1, AJG23720.1, AJG25007.1, AJG25008.1 -> Mostly uncharacterized, incl. Protease binding, and Glycerophospholipid metabolism
AJG17644.1, AJG17645.1, AJG17646.1, AJG17647.1, AJG18069.1, AJG22116.1, AJG22117.1, AJG23711.1, AJG23712.1, AJG23713.1, AJG23714.1, AJG23715.1, AJG23716.1, AJG23717.1, AJG23718.1, AJG23719.1, AJG23720.1 -> Mostly uncharacterized, incl. RNA ligase activity, and Cytidylyltransferase family
